L-serine biosynthesis in Moraxella cuniculi DSM 21768

Class: Amino-acid biosynthesis. Proteins placed by automatic annotation (unreviewed entries).

Sub-pathway: L-serine from 3-phospho-D-glycerate
Step 1 of 3: phosphoglycerate dehydrogenase (EC 1.1.1.95); 2-oxoglutarate reductase (EC 1.1.1.399). Genes: SAMN02745664_10353 (A0A1N7E3R6)
  (2R)-3-phosphoglycerate + NAD(+) = 3-phosphooxypyruvate + NADH + H(+) [RHEA:12641]
  (R)-2-hydroxyglutarate + NAD(+) = 2-oxoglutarate + NADH + H(+) [RHEA:49612]
Step 2 of 3: phosphoserine transaminase (EC 2.6.1.52). Genes: serC (SAMN02745664_10692, A0A1N7EPN4)
  O-phospho-L-serine + 2-oxoglutarate = 3-phosphooxypyruvate + L-glutamate [RHEA:14329]
  4-(phosphooxy)-L-threonine + 2-oxoglutarate = (R)-3-hydroxy-2-oxo-4-phosphooxybutanoate + L-glutamate [RHEA:16573]
Step 3 of 3: phosphoserine phosphatase (EC 3.1.3.3). Genes: SAMN02745664_10139 (A0A1N7D6W5)
  O-phospho-L-serine + H2O = L-serine + phosphate [RHEA:21208]
  O-phospho-D-serine + H2O = D-serine + phosphate [RHEA:24873]
